EMBL GEMs Pseudomonas guineae LMG 24016: TCA cycle
Organism: Pseudomonas guineae LMG 24016
3 reactions and 5 genes.
The model file names no subsystems; reactions are grouped by the subsystem or pathway that their identifiers have in BiGG, VMH, KEGG or MetaCyc, so a group may be only a fragment of its pathway.

- ATP + Bicarbonate + Pyruvate → ADP + H+ + Oxaloacetate + Phosphate in the cytosol. Pyruvate carboxylase (EC 6.4.1.1), encoded by WP_090241106.1 or WP_090243197.1.
- Nicotinamide adenine dinucleotide + Dihydrolipoamide → H+ + Nicotinamide adenine dinucleotide - reduced + Lipoamide in the cytosol. Pyruvate dehydrogenase (dihydrolipoamide dehydrogenase) reversible (EC 1.8.1.4), encoded by WP_090240851.1 or WP_090242059.1.
- 2-Oxoglutarate + H+ + Lipoamide ⇌ CO2 + S Succinyldihydrolipoamide in the cytosol. Oxoglutarate dehydrogenase (lipoamide) (EC 1.2.4.2), encoded by WP_090242061.1.